# Glyoxylate and dicarboxylate metabolism - Microtus oregoni (creeping vole)
KEGG pathway morg00630
Organism: Microtus oregoni (creeping vole) (Eukaryotes > Animals > Mammals > Rodents)
The steps and any description are KEGG's general ones. This genome's genes are matched to them by orthology.
Class: Metabolism > Carbohydrate metabolism

[Propanoyl-CoA metabolism, propanoyl-CoA => succinyl-CoA (module M00741, complete in this genome)]
Step 1: Propanoyl-CoA => (S)-Methylmalonyl-CoA. ATP + Propanoyl-CoA + HCO3- <=> ADP + Orthophosphate + (S)-Methylmalonyl-CoA (R01859, EC 6.4.1.3). Catalysed by propionyl-CoA carboxylase alpha subunit: Pcca (121462798); propionyl-CoA carboxylase beta subunit: Pccb (121464300).
Step 2: (S)-Methylmalonyl-CoA => (R)-Methylmalonyl-CoA. (R)-Methylmalonyl-CoA <=> (S)-Methylmalonyl-CoA (R02765, EC 5.1.99.1). Catalysed by methylmalonyl-CoA/ethylmalonyl-CoA epimerase: Mcee (121448704).
Step 3: (R)-Methylmalonyl-CoA <=> Succinyl-CoA (R00833, EC 5.4.99.2). Catalysed by methylmalonyl-CoA mutase: Mmut (121450798).

[Photorespiration (module M00532, partly present)]
Step 1: D-Ribulose 1,5-bisphosphate => 2-Phosphoglycolate + 3-Phospho-D-glycerate. Reaction R03140. No gene is listed for this step.
Step 2: 2-Phosphoglycolate => Glycolate. 2-Phosphoglycolate + H2O <=> Glycolate + Orthophosphate (R01334, EC 3.1.3.18). Catalysed by phosphoglycolate phosphatase: Pgp (121463625).
Step 3: Glycolate + Oxygen <=> Glyoxylate + Hydrogen peroxide (R00475, EC 1.1.3.15). Catalysed by (S)-2-hydroxy-acid oxidase: Hao2 (121438016), Hao1 (121460315).
Step 4: Hydrogen peroxide => Oxygen. 2 Hydrogen peroxide <=> Oxygen + 2 H2O (R00009, EC 1.11.1.6). Catalysed by catalase: Cat (121465641).
Step 5: From the product of step 3: Glyoxylate + L-Glutamate => 2-Oxoglutarate + Glycine. Glycine + 2-Oxoglutarate <=> Glyoxylate + L-Glutamate (R00372, EC 2.6.1.44). Catalysed by alanine-glyoxylate transaminase / (R)-3-amino-2-methylpropionate-pyruvate transaminase: Agxt2 (121432992); alanine-glyoxylate transaminase / serine-glyoxylate transaminase / serine-pyruvate transaminase: 121446697.
Alternative to step 5: Glyoxylate => Glycine. L-Alanine + Glyoxylate <=> Pyruvate + Glycine (R00369, EC 2.6.1.44). Catalysed by alanine-glyoxylate transaminase / (R)-3-amino-2-methylpropionate-pyruvate transaminase: Agxt2; alanine-glyoxylate transaminase / serine-glyoxylate transaminase / serine-pyruvate transaminase: 121446697.
Step 6: Glycine => L-Serine. 5,10-Methylenetetrahydrofolate + Glycine + H2O <=> Tetrahydrofolate + L-Serine (R00945, EC 2.1.2.1). Catalysed by glycine hydroxymethyltransferase: Shmt1 (121457168), Shmt2 (121462101).
Step 7: L-Serine + Glyoxylate <=> Hydroxypyruvate + Glycine (R00588, EC 2.6.1.45). Catalysed by alanine-glyoxylate transaminase / serine-glyoxylate transaminase / serine-pyruvate transaminase: 121446697.
Step 8: Hydroxypyruvate => D-Glycerate. D-Glycerate + NAD+ <=> Hydroxypyruvate + NADH + H+ (R01388, EC 1.1.1.81). Catalysed by glyoxylate/hydroxypyruvate reductase: Grhpr (121458443). Alternatively: D-Glycerate + NADP+ <=> Hydroxypyruvate + NADPH + H+ (R01392, EC 1.1.1.79, 1.1.1.81). Catalysed by glyoxylate/hydroxypyruvate reductase: Grhpr.
Step 9: D-Glycerate => 3-Phospho-D-glycerate. Reaction R01514. No gene is listed for this step.
Step 10: From the product of step 7: Glycine => Ammonia. Glycine + Tetrahydrofolate + NAD+ <=> 5,10-Methylenetetrahydrofolate + Ammonia + CO2 + NADH + H+ (R01221, EC 1.4.1.27). Catalysed by glycine cleavage system P protein (glycine dehydrogenase): Gldc (121454163); dihydrolipoyl dehydrogenase: Dld (121452301); glycine cleavage system T protein (aminomethyltransferase): Amt (121464310); glycine cleavage system H protein: Gcsh (121447168).

[Glyoxylate cycle (module M00012, partly present)]
Step 1: Acetyl-CoA + Oxaloacetate <=> Citrate. Citrate + CoA <=> Acetyl-CoA + H2O + Oxaloacetate (R00351, EC 2.3.3.1). Catalysed by citrate synthase: Cs (121456575).
Step 2: Citrate <=> cis-Aconitate. Citrate <=> cis-Aconitate + H2O (R01325, EC 4.2.1.3). Catalysed by aconitate hydratase: Aco1 (121458431), Aco2 (121461225).
Step 3: cis-Aconitate <=> Isocitrate. Isocitrate <=> cis-Aconitate + H2O (R01900, EC 4.2.1.3). Catalysed by aconitate hydratase: Aco1, Aco2.
Step 4: Isocitrate => Glyoxylate. Reaction R00479. No gene is listed for this step.
Step 5: Acetyl-CoA + Glyoxylate => (S)-Malate. Reaction R00472 or R00473 then R10612. No gene is listed for this step.
Step 6: (S)-Malate <=> Oxaloacetate. (S)-Malate + NAD+ <=> Oxaloacetate + NADH + H+ (R00342, EC 1.1.1.37). Catalysed by malate dehydrogenase: Mdh1 (121459479); malate dehydrogenase: Mdh2 (121446527).

[Further reactions]
Acetyl-CoA => Acetoacetyl-CoA. 2 Acetyl-CoA <=> CoA + Acetoacetyl-CoA (R00238, EC 2.3.1.9). Catalysed by acetyl-CoA C-acetyltransferase: Acat1 (121438344), 121466390, 121466391.
(2S)-Ethylmalonyl-CoA <=> (2R)-Ethylmalonyl-CoA (R09979, EC 5.1.99.1). Catalysed by methylmalonyl-CoA/ethylmalonyl-CoA epimerase: Mcee.
Glycolate <=> Glyoxylate. Glycolate + NADP+ <=> Glyoxylate + NADPH + H+ (R00465, EC 1.1.1.79). Catalysed by glyoxylate/hydroxypyruvate reductase: Grhpr.
L-Glutamate => L-Glutamine. ATP + L-Glutamate + Ammonia <=> ADP + Orthophosphate + L-Glutamine (R00253, EC 6.3.1.2). Catalysed by glutamine synthetase: Glul (121455041).
Hydroxypyruvate <=> 2-Hydroxy-3-oxopropanoate (R01394, EC 5.3.1.22). Catalysed by hydroxypyruvate isomerase: Hyi (121448095).
D-Glycerate => 2-Phospho-D-glycerate. D-Glycerate + ATP <=> 2-Phospho-D-glycerate + ADP (R08572, EC 2.7.1.165). Catalysed by glycerate 2-kinase: Glyctk (121464122).
Acetate => Acetyl-CoA. ATP + Acetate + CoA <=> AMP + Diphosphate + Acetyl-CoA (R00235, EC 6.2.1.1). Catalysed by acetyl-CoA synthetase: Acss2 (121460113), Acss1 (121460323).
4-Hydroxy-2-oxoglutarate <=> Pyruvate + Glyoxylate (R00470, EC 4.1.3.16). Catalysed by 4-hydroxy-2-oxoglutarate aldolase: Hoga1 (121454497).
N-Formylderivatives => Formate. L-Formylkynurenine + H2O <=> Formate + L-Kynurenine (R01959, EC 3.5.1.9). Catalysed by arylformamidase: Afmid (121436152).

[Modules complete in this genome]
Propanoyl-CoA metabolism, propanoyl-CoA => succinyl-CoA (M00741)
Glycine cleavage system (M00621)
